# RNA degradation - Chryseobacterium gallinarum
KEGG pathway cgn03018
Organism: Chryseobacterium gallinarum (Prokaryotes > Bacteria > Bacteroidota > Chryseobacterium)
Derived from the reference map by orthology, which does not show that the pathway is active here.
Class: Genetic Information Processing > Folding, sorting and degradation

[Genes]
eno (OK18_10250): enolase [K01689; EC 4.2.1.11]
OK18_13700: polynucleotide phosphorylase [K00962; EC 2.7.7.8]
OK18_13165: DEAD/DEAH box helicase [K11927; EC 5.6.2.7]
OK18_15445: DEAD/DEAH box helicase [K11927; EC 5.6.2.7]
OK18_07635: ribonuclease R [K12573; EC 3.1.13.1]
OK18_13075: DEAD/DEAH box helicase [K05592; EC 5.6.2.7]
OK18_03395: ATP-dependent DNA helicase RecQ [K03654; EC 5.6.2.4]
OK18_19310: ATP-dependent DNA helicase RecQ [K03654; EC 5.6.2.4]
OK18_09210: transcription termination factor Rho [K03628]
OK18_14915: ribonuclease [K18682; EC 3.1.-.-]
OK18_03830: 6-phosphofructokinase [K00850; EC 2.7.1.11]
OK18_02300: molecular chaperone DnaK [K04043]
groEL (OK18_04630): molecular chaperone GroEL [K04077; EC 5.6.1.7]
OK18_02315: polyphosphate kinase [K00937; EC 2.7.4.1]
OK18_01915: tRNA nucleotidyltransferase [K00974; EC 2.7.7.72, 3.1.3.-, 3.1.4.-]
